EMBL GEMs Methylocella silvestris BL2: Cysteine Metabolism
Organism: Methylocella silvestris BL2
11 reactions and 21 genes.
The model file names no subsystems; reactions are grouped by the subsystem or pathway that their identifiers have in BiGG, VMH, KEGG or MetaCyc, so a group may be only a fragment of its pathway.

reaction | equation | compartment | EC | gene rule | PMID
AMPTASECG: Alanyl aminopeptidase (cys-gly) | Cys-Gly + H2O -> L-Cysteine + Glycine | cytosol | 3.4.13.18 | WP_012589245.1 or WP_012590165.1 or WP_012591224.1 | -
AHSERL4: Cysteine synthase  Thiosulfate | O-Acetyl-L-serine + Reduced thioredoxin + Thiosulfate <-> Acetate + L-Cysteine + H+ + Sulfite + Oxidized thioredoxin | cytosol | 2.5.1.47, 2.5.1.49, 4.2.99.8 | - | -
SULR: Sulfite reductase  NADPH2 | 5 H+ + 3 NADPH + Sulfite -> 3 H2O + Hydrogen sulfide + 3 NADP+ | cytosol | 1.8.1.2 | WP_012590800.1 | -
CYSS: Cysteine synthase | O-Acetyl-L-serine + Hydrogen sulfide -> Acetate + L-Cysteine + H+ | cytosol | 2.5.1.65 | WP_012589229.1 or WP_012589230.1 or WP_012589541.1 | -
SADT2: Sulfate adenyltransferase | ATP + GTP + H2O + Sulfate -> Adenosine 5'-phosphosulfate + GDP + Phosphate + Diphosphate | cytosol | 2.7.7.4 | WP_012589624.1 or (WP_012590212.1 and WP_083772300.1) or (WP_012590796.1 and WP_083772300.1) or (WP_012591996.1 and WP_083772300.1) | -
ADSK: Adenylyl-sulfate kinase | Adenosine 5'-phosphosulfate + ATP -> ADP + H+ + 3'-Phosphoadenylyl sulfate | cytosol | 2.7.1.25 | WP_012589410.1 | -
PAPSR: Phosphoadenylyl-sulfate reductase (thioredoxin) | 3'-Phosphoadenylyl sulfate + Reduced thioredoxin -> 2 H+ + Adenosine 3',5'-bisphosphate + Sulfite + Oxidized thioredoxin | cytosol | 1.8.4.8 | WP_012590116.1 or WP_012590446.1 | -
BPNT: 3',5'-bisphosphate nucleotidase | H2O + Adenosine 3',5'-bisphosphate -> AMP + Phosphate | cytosol | 3.1.3.7 | WP_012589123.1 or WP_012590380.1 or WP_012590639.1 | -
PAPSR2: Phosphoadenylyl-sulfate reductase (glutaredoxin) | Glutaredoxin (reduced) + 3'-Phosphoadenylyl sulfate -> Glutaredoxin (oxidized) + 2 H+ + Adenosine 3',5'-bisphosphate + Sulfite | cytosol | 1.8.4.8 | WP_012592642.1 | -
SERAT: Serine O-acetyltransferase | Acetyl-CoA + L-Serine <-> O-Acetyl-L-serine + CoA | cytosol | 2.3.1.30 | WP_012592571.1 | -
SLCYSS: O-acetyl-L-serine sulfhydrylase | O-Acetyl-L-serine + Thiosulfate -> Acetate + S-Sulfo-L-cysteine | cytosol | 2.5.1.47 | WP_012590675.1 | -